AGORA2 Mycobacterium abscessus subsp bolletii BD: Glycerophospholipid metabolism (part 2 of 2)
Organism: Mycobacterium abscessus subsp bolletii BD
140 reactions and 28 genes.
Reactions are grouped by the subsystem they have in other AGORA2 strains.

72. isohexadecanoyl-phosphatidate cytidylyltransferase (DASYNI16), EC 2.7.7.41
   CTP + proton + 1,2-diisohexadecanoyl-sn-glycerol 3-phosphate (14-methyl-pentadecanoyl, iso-C16) => CDP-1,2-diisohexadecanoylglycerol (14-methyl-pentadecanoyl, iso-C16) + Diphosphate  (cytoplasm)
   Genes: Mycobacterium_abscessus_subsp_bolletii_BD__.RAST.CDS.3097
   MetaNetX MNXR80506

73. isohexadecanoyl-CDPdiacylglycerol-serine O-phosphatidyltransferase (PSSAI16), EC 2.7.8.8
   CDP-1,2-diisohexadecanoylglycerol (14-methyl-pentadecanoyl, iso-C16) + L-serine => CMP + proton + Phosphatidylserine (14-methyl-pentadecanoyl, iso-C16)  (cytoplasm)
   Genes: Mycobacterium_abscessus_subsp_bolletii_BD__.RAST.CDS.586
   MetaNetX MNXR28688

74. isohexadecanoyl-phosphatidylserine decarboxylase (PSDI16), EC 4.1.1.65
   proton + Phosphatidylserine (14-methyl-pentadecanoyl, iso-C16) => Carbon dioxide + Phosphatidylethanolamine (14-methyl-pentadecanoyl, iso-C16)  (cytoplasm)
   Genes: Mycobacterium_abscessus_subsp_bolletii_BD__.RAST.CDS.587
   MetaNetX MNXR28694

75. anteisopentadecanoyl-1-acylglycerol-3-phosphate O-acyltransferase (ACOAAGPATAI15), EC 2.3.1.51
   1-anteisopentadecanoyl-sn-glycerol 3-phosphate (12-methyl-tetradecanoyl, anteiso-C15) + fa4coa,Anteiso-C15:0 CoA Anteisopentadecanoyl-CoA => Coenzyme A + proton + 1,2-dianteisopentadecanoyl-sn-glycerol 3-phosphate (12-methyl-tetradecanoyl, anteiso-C15)  (cytoplasm)
   Genes: Mycobacterium_abscessus_subsp_bolletii_BD__.RAST.CDS.1929 or Mycobacterium_abscessus_subsp_bolletii_BD__.RAST.CDS.3294 or Mycobacterium_abscessus_subsp_bolletii_BD__.RAST.CDS.2334 or Mycobacterium_abscessus_subsp_bolletii_BD__.RAST.CDS.174 or Mycobacterium_abscessus_subsp_bolletii_BD__.RAST.CDS.175
   MetaNetX MNXR28675

76. anteisopentadecanoyl-phosphatidate cytidylyltransferase (DASYNAI15), EC 2.7.7.41
   CTP + proton + 1,2-dianteisopentadecanoyl-sn-glycerol 3-phosphate (12-methyl-tetradecanoyl, anteiso-C15) => CDP-1,2-dianteisopentadecanoylglycerol (12-methyl-tetradecanoyl, anteiso-C15) + Diphosphate  (cytoplasm)
   Genes: Mycobacterium_abscessus_subsp_bolletii_BD__.RAST.CDS.3097
   MetaNetX MNXR80505

77. anteisopentadecanoyl-CDPdiacylglycerol-serine O-phosphatidyltransferase (PSSAAI15), EC 2.7.8.8
   CDP-1,2-dianteisopentadecanoylglycerol (12-methyl-tetradecanoyl, anteiso-C15) + L-serine => CMP + proton + Phosphatidylserine (12-methyl-tetradecanoyl, anteiso-C15)  (cytoplasm)
   Genes: Mycobacterium_abscessus_subsp_bolletii_BD__.RAST.CDS.586
   MetaNetX MNXR28687

78. anteisopentadecanoyl-phosphatidylserine decarboxylase (PSDAI15), EC 4.1.1.65
   proton + Phosphatidylserine (12-methyl-tetradecanoyl, anteiso-C15) => Carbon dioxide + Phosphatidylethanolamine (12-methyl-tetradecanoyl, anteiso-C15)  (cytoplasm)
   Genes: Mycobacterium_abscessus_subsp_bolletii_BD__.RAST.CDS.587
   MetaNetX MNXR28693

79. CDP-diacylglycerol synthetase (n-C12:0) (DASYN120), EC 2.7.7.41
   CTP + proton + 1,2-didodecanoyl-sn-glycerol 3-phosphate => CDP-1,2-didodecanoylglycerol + Diphosphate  (cytoplasm)
   Genes: Mycobacterium_abscessus_subsp_bolletii_BD__.RAST.CDS.3097
   MetaNetX MNXR68647

80. Phosphatidylserine syntase (n-C12:0) (PSSA120), EC 2.7.8.8
   CDP-1,2-didodecanoylglycerol + L-serine => CMP + proton + phosphatidylserine (didodecanoyl, n-C12:0)  (cytoplasm)
   Genes: Mycobacterium_abscessus_subsp_bolletii_BD__.RAST.CDS.586
   MetaNetX MNXR69812

81. Phosphatidylserine decarboxylase (n-C12:0) (PSD120), EC 4.1.1.65
   proton + phosphatidylserine (didodecanoyl, n-C12:0) => Carbon dioxide + phosphatidylethanolamine (didodecanoyl, n-C12:0)  (cytoplasm)
   Genes: Mycobacterium_abscessus_subsp_bolletii_BD__.RAST.CDS.587
   MetaNetX MNXR84034

82. 1-tetradecanoyl-sn-glycerol 3-phosphate O-acyltransferase (n-C14:0) (AGPAT140), EC 2.3.1.51
   1-tetradecanoyl-sn-glycerol 3-phosphate + Myristoyl-ACP (n-C14:0ACP) => acyl carrier protein + 1,2-ditetradecanoyl-sn-glycerol 3-phosphate  (cytoplasm)
   Genes: Mycobacterium_abscessus_subsp_bolletii_BD__.RAST.CDS.174 or Mycobacterium_abscessus_subsp_bolletii_BD__.RAST.CDS.1929 or Mycobacterium_abscessus_subsp_bolletii_BD__.RAST.CDS.3294 or Mycobacterium_abscessus_subsp_bolletii_BD__.RAST.CDS.2334 or Mycobacterium_abscessus_subsp_bolletii_BD__.RAST.CDS.175
   MetaNetX MNXR81582

83. 1-tetradec-7-enoyl-sn-glycerol 3-phosphate O-acyltransferase (n-C14:1) (AGPAT141), EC 2.3.1.51
   1-tetradec-7-enoyl-sn-glycerol 3-phosphate + cis-tetradec-7-enoyl-[acyl-carrier protein] (n-C14:1) => acyl carrier protein + 1,2-ditetradec-7-enoyl-sn-glycerol 3-phosphate  (cytoplasm)
   Genes: Mycobacterium_abscessus_subsp_bolletii_BD__.RAST.CDS.175 or Mycobacterium_abscessus_subsp_bolletii_BD__.RAST.CDS.174 or Mycobacterium_abscessus_subsp_bolletii_BD__.RAST.CDS.3294 or Mycobacterium_abscessus_subsp_bolletii_BD__.RAST.CDS.1929 or Mycobacterium_abscessus_subsp_bolletii_BD__.RAST.CDS.2334
   MetaNetX MNXR68313

84. CDP-diacylglycerol synthetase (n-C14:1) (DASYN141), EC 2.7.7.41
   CTP + proton + 1,2-ditetradec-7-enoyl-sn-glycerol 3-phosphate => CDP-1,2-ditetradec-7-enoylglycerol + Diphosphate  (cytoplasm)
   Genes: Mycobacterium_abscessus_subsp_bolletii_BD__.RAST.CDS.3097
   MetaNetX MNXR68649

85. Phosphatidylserine syntase (n-C14:1) (PSSA141), EC 2.7.8.8
   CDP-1,2-ditetradec-7-enoylglycerol + L-serine => CMP + proton + phosphatidylserine (ditetradec-7-enoyl, n-C14:1)  (cytoplasm)
   Genes: Mycobacterium_abscessus_subsp_bolletii_BD__.RAST.CDS.586
   MetaNetX MNXR69814

86. Phosphatidylserine decarboxylase (n-C14:1) (PSD141), EC 4.1.1.65
   proton + phosphatidylserine (ditetradec-7-enoyl, n-C14:1) => Carbon dioxide + phosphatidylethanolamine (ditetradec-7-enoyl, n-C14:1)  (cytoplasm)
   Genes: Mycobacterium_abscessus_subsp_bolletii_BD__.RAST.CDS.587
   MetaNetX MNXR94266

87. 1-hexadecanoyl-sn-glycerol 3-phosphate O-acyltransferase (n-C16:0) (AGPAT160), EC 2.3.1.51
   1-hexadecanoyl-sn-glycerol 3-phosphate + Palmitoyl-ACP (n-C16:0ACP) => acyl carrier protein + 1,2-dihexadecanoyl-sn-glycerol 3-phosphate  (cytoplasm)
   Genes: Mycobacterium_abscessus_subsp_bolletii_BD__.RAST.CDS.175 or Mycobacterium_abscessus_subsp_bolletii_BD__.RAST.CDS.3294 or Mycobacterium_abscessus_subsp_bolletii_BD__.RAST.CDS.1929 or Mycobacterium_abscessus_subsp_bolletii_BD__.RAST.CDS.2334 or Mycobacterium_abscessus_subsp_bolletii_BD__.RAST.CDS.174
   MetaNetX MNXR81583

88. 1-hexadec-7-enoyl-sn-glycerol 3-phosphate O-acyltransferase (n-C16:1) (AGPAT161), EC 2.3.1.51
   1-hexadec-9-enoyl-sn-glycerol 3-phosphate + cis-hexadec-9-enoyl-[acyl-carrier protein] (n-C16:1) => acyl carrier protein + 1,2-dihexadec-9-enoyl-sn-glycerol 3-phosphate  (cytoplasm)
   Genes: Mycobacterium_abscessus_subsp_bolletii_BD__.RAST.CDS.2334 or Mycobacterium_abscessus_subsp_bolletii_BD__.RAST.CDS.1929 or Mycobacterium_abscessus_subsp_bolletii_BD__.RAST.CDS.3294 or Mycobacterium_abscessus_subsp_bolletii_BD__.RAST.CDS.174 or Mycobacterium_abscessus_subsp_bolletii_BD__.RAST.CDS.175
   MetaNetX MNXR81585

89. CDP-diacylglycerol synthetase (n-C16:1) (DASYN161), EC 2.7.7.41
   CTP + proton + 1,2-dihexadec-9-enoyl-sn-glycerol 3-phosphate => CDP-1,2-dihexadec-9-enoylglycerol + Diphosphate  (cytoplasm)
   Genes: Mycobacterium_abscessus_subsp_bolletii_BD__.RAST.CDS.3097
   MetaNetX MNXR68652

90. Phosphatidylserine syntase (n-C16:1) (PSSA161), EC 2.7.8.8
   CDP-1,2-dihexadec-9-enoylglycerol + L-serine => CMP + proton + phosphatidylserine (dihexadec-9-enoyl, n-C16:1)  (cytoplasm)
   Genes: Mycobacterium_abscessus_subsp_bolletii_BD__.RAST.CDS.586
   MetaNetX MNXR69816

91. Phosphatidylserine decarboxylase (n-C16:1) (PSD161), EC 4.1.1.65
   proton + phosphatidylserine (dihexadec-9-enoyl, n-C16:1) => Carbon dioxide + phosphatidylethanolamine (dihexadec-9enoyl, n-C16:1)  (cytoplasm)
   Genes: Mycobacterium_abscessus_subsp_bolletii_BD__.RAST.CDS.587
   MetaNetX MNXR84036

92. 1-octadec-7-enoyl-sn-glycerol 3-phosphate O-acyltransferase (n-C18:1) (AGPAT181), EC 2.3.1.51
   1-octadec-11-enoyl-sn-glycerol 3-phosphate + cis-octadec-11-enoyl-[acyl-carrier protein] (n-C18:1) => acyl carrier protein + 1,2-dioctadec-11-enoyl-sn-glycerol 3-phosphate  (cytoplasm)
   Genes: Mycobacterium_abscessus_subsp_bolletii_BD__.RAST.CDS.174 or Mycobacterium_abscessus_subsp_bolletii_BD__.RAST.CDS.1929 or Mycobacterium_abscessus_subsp_bolletii_BD__.RAST.CDS.3294 or Mycobacterium_abscessus_subsp_bolletii_BD__.RAST.CDS.2334 or Mycobacterium_abscessus_subsp_bolletii_BD__.RAST.CDS.175
   MetaNetX MNXR81588

93. CDP-diacylglycerol synthetase (n-C18:1) (DASYN181), EC 2.7.7.41
   CTP + proton + 1,2-dioctadec-11-enoyl-sn-glycerol 3-phosphate => CDP-1,2-dioctadec-11-enoylglycerol + Diphosphate  (cytoplasm)
   Genes: Mycobacterium_abscessus_subsp_bolletii_BD__.RAST.CDS.3097
   MetaNetX MNXR68654

94. Phosphatidylserine syntase (n-C18:1) (PSSA181), EC 2.7.8.8
   CDP-1,2-dioctadec-11-enoylglycerol + L-serine => CMP + proton + phosphatidylserine (dioctadec-11-enoyl, n-C18:1)  (cytoplasm)
   Genes: Mycobacterium_abscessus_subsp_bolletii_BD__.RAST.CDS.586
   MetaNetX MNXR69818

95. Phosphatidylserine decarboxylase (n-C18:1) (PSD181), EC 4.1.1.65
   proton + phosphatidylserine (dioctadec-11-enoyl, n-C18:1) => Carbon dioxide + phosphatidylethanolamine (dioctadec-11-enoyl, n-C18:1)  (cytoplasm)
   Genes: Mycobacterium_abscessus_subsp_bolletii_BD__.RAST.CDS.587
   MetaNetX MNXR69807

96. 6-carboxyhexanoate-CoA ligase (CHCOAL), EC 6.2.1.14
   ATP + Coenzyme A + Pimelate => AMP + Pimeloyl-CoA + Diphosphate  (cytoplasm)
   MetaNetX MNXR1141

97. Glycerophosphodiester Phosphodiesterase (Glycerophosphocholine) (GPDDA1), EC 3.1.4.2, 3.1.4.46
   sn-Glycero-3-phosphocholine + Water => Choline + Glycerol 3-phosphate + proton  (cytoplasm)
   Genes: Mycobacterium_abscessus_subsp_bolletii_BD__.RAST.CDS.522 or Mycobacterium_abscessus_subsp_bolletii_BD__.RAST.CDS.132
   Rhea 16064; KEGG R01030; MetaNetX MNXR100410

98. Lysophospholipase L1 (2-acylglycerophosphotidate, n-C12:0) (LPLIPAL1A120), EC 3.1.1.5
   1-acyl-sn-glycerol 3-phosphate(2-) + Water => laurate + Glycerol 3-phosphate + proton  (cytoplasm)
   Genes: Mycobacterium_abscessus_subsp_bolletii_BD__.RAST.CDS.3940 or Mycobacterium_abscessus_subsp_bolletii_BD__.RAST.CDS.4707 or Mycobacterium_abscessus_subsp_bolletii_BD__.RAST.CDS.3071 or Mycobacterium_abscessus_subsp_bolletii_BD__.RAST.CDS.4603
   MetaNetX MNXR3269

99. Lysophospholipase L1 (2-acylglycerophosphotidate, n-C14:0) (LPLIPAL1A140), EC 3.1.1.5
   1-tetradecanoyl-sn-glycerol 3-phosphate + Water => Glycerol 3-phosphate + proton + tetradecanoate (n-C14:0)  (cytoplasm)
   Genes: Mycobacterium_abscessus_subsp_bolletii_BD__.RAST.CDS.3071 or Mycobacterium_abscessus_subsp_bolletii_BD__.RAST.CDS.4603 or Mycobacterium_abscessus_subsp_bolletii_BD__.RAST.CDS.3940 or Mycobacterium_abscessus_subsp_bolletii_BD__.RAST.CDS.4707
   MetaNetX MNXR3270

100. Lysophospholipase L1 (2-acylglycerophosphotidate, n-C14:1) (LPLIPAL1A141), EC 3.1.1.5
   1-tetradec-7-enoyl-sn-glycerol 3-phosphate + Water => Glycerol 3-phosphate + proton + tetradecenoate (n-C14:1)  (cytoplasm)
   Genes: Mycobacterium_abscessus_subsp_bolletii_BD__.RAST.CDS.4707 or Mycobacterium_abscessus_subsp_bolletii_BD__.RAST.CDS.3940 or Mycobacterium_abscessus_subsp_bolletii_BD__.RAST.CDS.3071 or Mycobacterium_abscessus_subsp_bolletii_BD__.RAST.CDS.4603
   MetaNetX MNXR69333

101. Lysophospholipase L1 (2-acylglycerophosphotidate, n-C16:0) (LPLIPAL1A160), EC 3.1.1.5
   1-hexadecanoyl-sn-glycerol 3-phosphate + Water => Glycerol 3-phosphate + proton + Hexadecanoate (n-C16:0)  (cytoplasm)
   Genes: Mycobacterium_abscessus_subsp_bolletii_BD__.RAST.CDS.3071 or Mycobacterium_abscessus_subsp_bolletii_BD__.RAST.CDS.4603 or Mycobacterium_abscessus_subsp_bolletii_BD__.RAST.CDS.4707 or Mycobacterium_abscessus_subsp_bolletii_BD__.RAST.CDS.3940
   MetaNetX MNXR69334

102. Lysophospholipase L1 (2-acylglycerophosphotidate, n-C16:1) (LPLIPAL1A161), EC 3.1.1.5
   1-hexadec-9-enoyl-sn-glycerol 3-phosphate + Water => Glycerol 3-phosphate + proton + Hexadecenoate (n-C16:1)  (cytoplasm)
   Genes: Mycobacterium_abscessus_subsp_bolletii_BD__.RAST.CDS.4707 or Mycobacterium_abscessus_subsp_bolletii_BD__.RAST.CDS.3940 or Mycobacterium_abscessus_subsp_bolletii_BD__.RAST.CDS.4603 or Mycobacterium_abscessus_subsp_bolletii_BD__.RAST.CDS.3071
   MetaNetX MNXR80380

103. Lysophospholipase L1 (2-acylglycerophosphotidate, n-C18:1) (LPLIPAL1A181), EC 3.1.1.5
   1-octadec-11-enoyl-sn-glycerol 3-phosphate + Water => Glycerol 3-phosphate + proton + octadecenoate (n-C18:1)  (cytoplasm)
   Genes: Mycobacterium_abscessus_subsp_bolletii_BD__.RAST.CDS.4603 or Mycobacterium_abscessus_subsp_bolletii_BD__.RAST.CDS.3071 or Mycobacterium_abscessus_subsp_bolletii_BD__.RAST.CDS.3940 or Mycobacterium_abscessus_subsp_bolletii_BD__.RAST.CDS.4707
   MetaNetX MNXR69337

104. Lysophospholipase L1 (2-acylglycerophosphoethanolamine, n-C12:0) (LPLIPAL1E120), EC 3.1.1.5
   1-Acyl-sn-glycero-3-phosphoethanolamine (n-C12:0) + Water => laurate + sn-Glycero-3-phosphoethanolamine + proton  (cytoplasm)
   Genes: Mycobacterium_abscessus_subsp_bolletii_BD__.RAST.CDS.4603 or Mycobacterium_abscessus_subsp_bolletii_BD__.RAST.CDS.3071 or Mycobacterium_abscessus_subsp_bolletii_BD__.RAST.CDS.4707 or Mycobacterium_abscessus_subsp_bolletii_BD__.RAST.CDS.3940
   MetaNetX MNXR94194

105. Glycerophosphodiester phosphodiesterase (Glycerophosphoethanolamine) (GPDDA2), EC 3.1.4.46
   sn-Glycero-3-phosphoethanolamine + Water => Ethanolamine + Glycerol 3-phosphate + proton  (cytoplasm)
   Genes: Mycobacterium_abscessus_subsp_bolletii_BD__.RAST.CDS.522 or Mycobacterium_abscessus_subsp_bolletii_BD__.RAST.CDS.132
   MetaNetX MNXR2803

106. Lysophospholipase L1 (2-acylglycerophosphoethanolamine, n-C14:0) (LPLIPAL1E140), EC 3.1.1.5
   1-Acyl-sn-glycero-3-phosphoethanolamine (n-C14:0) + Water => sn-Glycero-3-phosphoethanolamine + proton + tetradecanoate (n-C14:0)  (cytoplasm)
   Genes: Mycobacterium_abscessus_subsp_bolletii_BD__.RAST.CDS.4707 or Mycobacterium_abscessus_subsp_bolletii_BD__.RAST.CDS.3940 or Mycobacterium_abscessus_subsp_bolletii_BD__.RAST.CDS.3071 or Mycobacterium_abscessus_subsp_bolletii_BD__.RAST.CDS.4603
   MetaNetX MNXR3277

107. Lysophospholipase L1 (2-acylglycerophosphoethanolamine, n-C14:1) (LPLIPAL1E141), EC 3.1.1.5
   1-Acyl-sn-glycero-3-phosphoethanolamine (n-C14:1) + Water => sn-Glycero-3-phosphoethanolamine + proton + tetradecenoate (n-C14:1)  (cytoplasm)
   Genes: Mycobacterium_abscessus_subsp_bolletii_BD__.RAST.CDS.4707 or Mycobacterium_abscessus_subsp_bolletii_BD__.RAST.CDS.3940 or Mycobacterium_abscessus_subsp_bolletii_BD__.RAST.CDS.3071 or Mycobacterium_abscessus_subsp_bolletii_BD__.RAST.CDS.4603
   MetaNetX MNXR94195

108. Lysophospholipase L1 (2-acylglycerophosphoethanolamine, n-C16:0) (LPLIPAL1E160), EC 3.1.1.5
   1-Acyl-sn-glycero-3-phosphoethanolamine (n-C16:0) + Water => sn-Glycero-3-phosphoethanolamine + proton + Hexadecanoate (n-C16:0)  (cytoplasm)
   Genes: Mycobacterium_abscessus_subsp_bolletii_BD__.RAST.CDS.4603 or Mycobacterium_abscessus_subsp_bolletii_BD__.RAST.CDS.3071 or Mycobacterium_abscessus_subsp_bolletii_BD__.RAST.CDS.4707 or Mycobacterium_abscessus_subsp_bolletii_BD__.RAST.CDS.3940
   MetaNetX MNXR3279

109. Lysophospholipase L1 (2-acylglycerophosphoethanolamine, n-C16:1) (LPLIPAL1E161), EC 3.1.1.5
   1-Acyl-sn-glycero-3-phosphoethanolamine (n-C16:1) + Water => sn-Glycero-3-phosphoethanolamine + proton + Hexadecenoate (n-C16:1)  (cytoplasm)
   Genes: Mycobacterium_abscessus_subsp_bolletii_BD__.RAST.CDS.3071 or Mycobacterium_abscessus_subsp_bolletii_BD__.RAST.CDS.4603 or Mycobacterium_abscessus_subsp_bolletii_BD__.RAST.CDS.4707 or Mycobacterium_abscessus_subsp_bolletii_BD__.RAST.CDS.3940
   MetaNetX MNXR94196

110. Lysophospholipase L1 (2-acylglycerophosphoethanolamine, n-C18:0) (LPLIPAL1E180), EC 3.1.1.5
   1-Acyl-sn-glycero-3-phosphoethanolamine (n-C18:0) + Water => sn-Glycero-3-phosphoethanolamine + proton + octadecanoate (n-C18:0)  (cytoplasm)
   Genes: Mycobacterium_abscessus_subsp_bolletii_BD__.RAST.CDS.3071 or Mycobacterium_abscessus_subsp_bolletii_BD__.RAST.CDS.4603 or Mycobacterium_abscessus_subsp_bolletii_BD__.RAST.CDS.4707 or Mycobacterium_abscessus_subsp_bolletii_BD__.RAST.CDS.3940
   MetaNetX MNXR80382

111. Lysophospholipase L1 (2-acylglycerophosphoethanolamine, n-C18:1) (LPLIPAL1E181), EC 3.1.1.5
   1-Acyl-sn-glycero-3-phosphoethanolamine (n-C18:1) + Water => sn-Glycero-3-phosphoethanolamine + proton + octadecenoate (n-C18:1)  (cytoplasm)
   Genes: Mycobacterium_abscessus_subsp_bolletii_BD__.RAST.CDS.3940 or Mycobacterium_abscessus_subsp_bolletii_BD__.RAST.CDS.4707 or Mycobacterium_abscessus_subsp_bolletii_BD__.RAST.CDS.4603 or Mycobacterium_abscessus_subsp_bolletii_BD__.RAST.CDS.3071
   MetaNetX MNXR80383

112. Lysophospholipase L1 (2-acylglycerophosphoglycerol, n-C12:0) (LPLIPAL1G120), EC 3.1.1.5
   1-Acyl-sn-glycero-3-phosphoglycerol (n-C12:0) + Water => laurate + Glycerophosphoglycerol + proton  (cytoplasm)
   Genes: Mycobacterium_abscessus_subsp_bolletii_BD__.RAST.CDS.3071 or Mycobacterium_abscessus_subsp_bolletii_BD__.RAST.CDS.4603 or Mycobacterium_abscessus_subsp_bolletii_BD__.RAST.CDS.3940 or Mycobacterium_abscessus_subsp_bolletii_BD__.RAST.CDS.4707
   MetaNetX MNXR94197

113. Glycerophosphodiester phosphodiesterase (Glycerophosphoglycerol) (GPDDA4), EC 3.1.4.46
   Glycerophosphoglycerol + Water => Glycerol 3-phosphate + Glycerol + proton  (cytoplasm)
   Genes: Mycobacterium_abscessus_subsp_bolletii_BD__.RAST.CDS.522 or Mycobacterium_abscessus_subsp_bolletii_BD__.RAST.CDS.132
   MetaNetX MNXR69183

114. Lysophospholipase L1 (2-acylglycerophosphoglycerol, n-C14:0) (LPLIPAL1G140), EC 3.1.1.5
   1-Acyl-sn-glycero-3-phosphoglycerol (n-C14:0) + Water => Glycerophosphoglycerol + proton + tetradecanoate (n-C14:0)  (cytoplasm)
   Genes: Mycobacterium_abscessus_subsp_bolletii_BD__.RAST.CDS.3940 or Mycobacterium_abscessus_subsp_bolletii_BD__.RAST.CDS.4707 or Mycobacterium_abscessus_subsp_bolletii_BD__.RAST.CDS.3071 or Mycobacterium_abscessus_subsp_bolletii_BD__.RAST.CDS.4603
   MetaNetX MNXR94198

115. Lysophospholipase L1 (2-acylglycerophosphoglycerol, n-C14:1) (LPLIPAL1G141), EC 3.1.1.5
   1-Acyl-sn-glycero-3-phosphoglycerol (n-C14:1) + Water => Glycerophosphoglycerol + proton + tetradecenoate (n-C14:1)  (cytoplasm)
   Genes: Mycobacterium_abscessus_subsp_bolletii_BD__.RAST.CDS.3071 or Mycobacterium_abscessus_subsp_bolletii_BD__.RAST.CDS.4603 or Mycobacterium_abscessus_subsp_bolletii_BD__.RAST.CDS.4707 or Mycobacterium_abscessus_subsp_bolletii_BD__.RAST.CDS.3940
   MetaNetX MNXR94199

116. Lysophospholipase L1 (2-acylglycerophosphoglycerol, n-C16:0) (LPLIPAL1G160), EC 3.1.1.5
   1-Acyl-sn-glycero-3-phosphoglycerol (n-C16:0) + Water => Glycerophosphoglycerol + proton + Hexadecanoate (n-C16:0)  (cytoplasm)
   Genes: Mycobacterium_abscessus_subsp_bolletii_BD__.RAST.CDS.4603 or Mycobacterium_abscessus_subsp_bolletii_BD__.RAST.CDS.3071 or Mycobacterium_abscessus_subsp_bolletii_BD__.RAST.CDS.3940 or Mycobacterium_abscessus_subsp_bolletii_BD__.RAST.CDS.4707
   MetaNetX MNXR94200

117. Lysophospholipase L1 (2-acylglycerophosphoglycerol, n-C16:1) (LPLIPAL1G161), EC 3.1.1.5
   1-Acyl-sn-glycero-3-phosphoglycerol (n-C16:1) + Water => Glycerophosphoglycerol + proton + Hexadecenoate (n-C16:1)  (cytoplasm)
   Genes: Mycobacterium_abscessus_subsp_bolletii_BD__.RAST.CDS.4603 or Mycobacterium_abscessus_subsp_bolletii_BD__.RAST.CDS.3071 or Mycobacterium_abscessus_subsp_bolletii_BD__.RAST.CDS.4707 or Mycobacterium_abscessus_subsp_bolletii_BD__.RAST.CDS.3940
   MetaNetX MNXR94201

118. Lysophospholipase L1 (2-acylglycerophosphoglycerol, n-C18:0) (LPLIPAL1G180), EC 3.1.1.5
   1-Acyl-sn-glycero-3-phosphoglycerol (n-C18:0) + Water => Glycerophosphoglycerol + proton + octadecanoate (n-C18:0)  (cytoplasm)
   Genes: Mycobacterium_abscessus_subsp_bolletii_BD__.RAST.CDS.3940 or Mycobacterium_abscessus_subsp_bolletii_BD__.RAST.CDS.4707 or Mycobacterium_abscessus_subsp_bolletii_BD__.RAST.CDS.4603 or Mycobacterium_abscessus_subsp_bolletii_BD__.RAST.CDS.3071
   MetaNetX MNXR94202

119. Lysophospholipase L1 (2-acylglycerophosphoglycerol, n-C18:1) (LPLIPAL1G181), EC 3.1.1.5
   1-Acyl-sn-glycero-3-phosphoglycerol (n-C18:1) + Water => Glycerophosphoglycerol + proton + octadecenoate (n-C18:1)  (cytoplasm)
   Genes: Mycobacterium_abscessus_subsp_bolletii_BD__.RAST.CDS.4707 or Mycobacterium_abscessus_subsp_bolletii_BD__.RAST.CDS.3940 or Mycobacterium_abscessus_subsp_bolletii_BD__.RAST.CDS.4603 or Mycobacterium_abscessus_subsp_bolletii_BD__.RAST.CDS.3071
   MetaNetX MNXR69346

120. Lysophospholipase L2 (2-acylglycerophosphotidate, n-C12:0) (LPLIPAL2A120), EC 3.1.1.5
   2-dodecanoyl-sn-glycerol 3-phosphate + Water => laurate + Glycerol 3-phosphate + 2 proton  (cytoplasm)
   Genes: Mycobacterium_abscessus_subsp_bolletii_BD__.RAST.CDS.3940 or Mycobacterium_abscessus_subsp_bolletii_BD__.RAST.CDS.4707 or Mycobacterium_abscessus_subsp_bolletii_BD__.RAST.CDS.3071 or Mycobacterium_abscessus_subsp_bolletii_BD__.RAST.CDS.4603
   MetaNetX MNXR69347

121. Lysophospholipase L2 (2-acylglycerophosphotidate, n-C14:0) (LPLIPAL2A140), EC 3.1.1.5
   2-tetradecanoyl-sn-glycerol 3-phosphate + Water => Glycerol 3-phosphate + 2 proton + tetradecanoate (n-C14:0)  (cytoplasm)
   Genes: Mycobacterium_abscessus_subsp_bolletii_BD__.RAST.CDS.4603 or Mycobacterium_abscessus_subsp_bolletii_BD__.RAST.CDS.3071 or Mycobacterium_abscessus_subsp_bolletii_BD__.RAST.CDS.3940 or Mycobacterium_abscessus_subsp_bolletii_BD__.RAST.CDS.4707
   MetaNetX MNXR69348

122. Lysophospholipase L2 (2-acylglycerophosphotidate, n-C14:1) (LPLIPAL2A141), EC 3.1.1.5
   2-tetradec-7-enoyl-sn-glycerol 3-phosphate + Water => Glycerol 3-phosphate + 2 proton + tetradecenoate (n-C14:1)  (cytoplasm)
   Genes: Mycobacterium_abscessus_subsp_bolletii_BD__.RAST.CDS.3940 or Mycobacterium_abscessus_subsp_bolletii_BD__.RAST.CDS.4707 or Mycobacterium_abscessus_subsp_bolletii_BD__.RAST.CDS.4603 or Mycobacterium_abscessus_subsp_bolletii_BD__.RAST.CDS.3071
   MetaNetX MNXR69349

123. Lysophospholipase L2 (2-acylglycerophosphotidate, n-C16:0) (LPLIPAL2A160), EC 3.1.1.5
   2-hexadecanoyl-sn-glycerol 3-phosphate + Water => Glycerol 3-phosphate + 2 proton + Hexadecanoate (n-C16:0)  (cytoplasm)
   Genes: Mycobacterium_abscessus_subsp_bolletii_BD__.RAST.CDS.4707 or Mycobacterium_abscessus_subsp_bolletii_BD__.RAST.CDS.3940 or Mycobacterium_abscessus_subsp_bolletii_BD__.RAST.CDS.3071 or Mycobacterium_abscessus_subsp_bolletii_BD__.RAST.CDS.4603
   MetaNetX MNXR83224

124. Lysophospholipase L2 (2-acylglycerophosphotidate, n-C16:1) (LPLIPAL2A161), EC 3.1.1.5
   2-hexadec-9-enoyl-sn-glycerol 3-phosphate + Water => Glycerol 3-phosphate + 2 proton + Hexadecenoate (n-C16:1)  (cytoplasm)
   Genes: Mycobacterium_abscessus_subsp_bolletii_BD__.RAST.CDS.3071 or Mycobacterium_abscessus_subsp_bolletii_BD__.RAST.CDS.4603 or Mycobacterium_abscessus_subsp_bolletii_BD__.RAST.CDS.3940 or Mycobacterium_abscessus_subsp_bolletii_BD__.RAST.CDS.4707
   MetaNetX MNXR80385

125. Lysophospholipase L2 (2-acylglycerophosphotidate, n-C18:0) (LPLIPAL2A180), EC 3.1.1.5
   2-octadecanoyl-sn-glycerol 3-phosphate + Water => Glycerol 3-phosphate + 2 proton + octadecanoate (n-C18:0)  (cytoplasm)
   Genes: Mycobacterium_abscessus_subsp_bolletii_BD__.RAST.CDS.3940 or Mycobacterium_abscessus_subsp_bolletii_BD__.RAST.CDS.4707 or Mycobacterium_abscessus_subsp_bolletii_BD__.RAST.CDS.3071 or Mycobacterium_abscessus_subsp_bolletii_BD__.RAST.CDS.4603
   MetaNetX MNXR83225

126. Lysophospholipase L2 (2-acylglycerophosphotidate, n-C18:1) (LPLIPAL2A181), EC 3.1.1.5
   2-octadec-11-enoyl-sn-glycerol 3-phosphate + Water => Glycerol 3-phosphate + 2 proton + octadecenoate (n-C18:1)  (cytoplasm)
   Genes: Mycobacterium_abscessus_subsp_bolletii_BD__.RAST.CDS.3940 or Mycobacterium_abscessus_subsp_bolletii_BD__.RAST.CDS.4707 or Mycobacterium_abscessus_subsp_bolletii_BD__.RAST.CDS.3071 or Mycobacterium_abscessus_subsp_bolletii_BD__.RAST.CDS.4603
   MetaNetX MNXR69352

127. Lysophospholipase L2 (2-acylglycerophosphoethanolamine, n-C12:0) (LPLIPAL2E120), EC 3.1.1.5
   2-Acyl-sn-glycero-3-phosphoethanolamine (n-C12:0) + Water => laurate + sn-Glycero-3-phosphoethanolamine + proton  (cytoplasm)
   Genes: Mycobacterium_abscessus_subsp_bolletii_BD__.RAST.CDS.4707 or Mycobacterium_abscessus_subsp_bolletii_BD__.RAST.CDS.3940 or Mycobacterium_abscessus_subsp_bolletii_BD__.RAST.CDS.4603 or Mycobacterium_abscessus_subsp_bolletii_BD__.RAST.CDS.3071
   MetaNetX MNXR94217

128. Lysophospholipase L2 (2-acylglycerophosphoethanolamine, n-C14:0) (LPLIPAL2E140), EC 3.1.1.5
   2-Acyl-sn-glycero-3-phosphoethanolamine (n-C14:0) + Water => sn-Glycero-3-phosphoethanolamine + proton + tetradecanoate (n-C14:0)  (cytoplasm)
   Genes: Mycobacterium_abscessus_subsp_bolletii_BD__.RAST.CDS.4707 or Mycobacterium_abscessus_subsp_bolletii_BD__.RAST.CDS.3940 or Mycobacterium_abscessus_subsp_bolletii_BD__.RAST.CDS.3071 or Mycobacterium_abscessus_subsp_bolletii_BD__.RAST.CDS.4603
   MetaNetX MNXR3312

129. Lysophospholipase L2 (2-acylglycerophosphoethanolamine, n-C14:1) (LPLIPAL2E141), EC 3.1.1.5
   2-Acyl-sn-glycero-3-phosphoethanolamine (n-C14:1) + Water => sn-Glycero-3-phosphoethanolamine + proton + tetradecenoate (n-C14:1)  (cytoplasm)
   Genes: Mycobacterium_abscessus_subsp_bolletii_BD__.RAST.CDS.4707 or Mycobacterium_abscessus_subsp_bolletii_BD__.RAST.CDS.3940 or Mycobacterium_abscessus_subsp_bolletii_BD__.RAST.CDS.4603 or Mycobacterium_abscessus_subsp_bolletii_BD__.RAST.CDS.3071
   MetaNetX MNXR94218

130. Lysophospholipase L2 (2-acylglycerophosphoethanolamine, n-C16:0) (LPLIPAL2E160), EC 3.1.1.5
   2-Acyl-sn-glycero-3-phosphoethanolamine (n-C16:0) + Water => sn-Glycero-3-phosphoethanolamine + proton + Hexadecanoate (n-C16:0)  (cytoplasm)
   Genes: Mycobacterium_abscessus_subsp_bolletii_BD__.RAST.CDS.4707 or Mycobacterium_abscessus_subsp_bolletii_BD__.RAST.CDS.3940 or Mycobacterium_abscessus_subsp_bolletii_BD__.RAST.CDS.3071 or Mycobacterium_abscessus_subsp_bolletii_BD__.RAST.CDS.4603
   MetaNetX MNXR69370

131. Lysophospholipase L2 (2-acylglycerophosphoethanolamine, n-C16:1) (LPLIPAL2E161), EC 3.1.1.5
   2-Acyl-sn-glycero-3-phosphoethanolamine (n-C16:1) + Water => sn-Glycero-3-phosphoethanolamine + proton + Hexadecenoate (n-C16:1)  (cytoplasm)
   Genes: Mycobacterium_abscessus_subsp_bolletii_BD__.RAST.CDS.3940 or Mycobacterium_abscessus_subsp_bolletii_BD__.RAST.CDS.4707 or Mycobacterium_abscessus_subsp_bolletii_BD__.RAST.CDS.3071 or Mycobacterium_abscessus_subsp_bolletii_BD__.RAST.CDS.4603
   MetaNetX MNXR94219

132. Lysophospholipase L2 (2-acylglycerophosphoethanolamine, n-C18:0) (LPLIPAL2E180), EC 3.1.1.5
   2-Acyl-sn-glycero-3-phosphoethanolamine (n-C18:0) + Water => sn-Glycero-3-phosphoethanolamine + proton + octadecanoate (n-C18:0)  (cytoplasm)
   Genes: Mycobacterium_abscessus_subsp_bolletii_BD__.RAST.CDS.3940 or Mycobacterium_abscessus_subsp_bolletii_BD__.RAST.CDS.4707 or Mycobacterium_abscessus_subsp_bolletii_BD__.RAST.CDS.3071 or Mycobacterium_abscessus_subsp_bolletii_BD__.RAST.CDS.4603
   MetaNetX MNXR69371

133. Lysophospholipase L2 (2-acylglycerophosphoethanolamine, n-C18:1) (LPLIPAL2E181), EC 3.1.1.5
   2-Acyl-sn-glycero-3-phosphoethanolamine (n-C18:1) + Water => sn-Glycero-3-phosphoethanolamine + proton + octadecenoate (n-C18:1)  (cytoplasm)
   Genes: Mycobacterium_abscessus_subsp_bolletii_BD__.RAST.CDS.3071 or Mycobacterium_abscessus_subsp_bolletii_BD__.RAST.CDS.4603 or Mycobacterium_abscessus_subsp_bolletii_BD__.RAST.CDS.4707 or Mycobacterium_abscessus_subsp_bolletii_BD__.RAST.CDS.3940
   MetaNetX MNXR94220

134. Lysophospholipase L2 (2-acylglycerophosphoglycerol, n-C12:0) (LPLIPAL2G120), EC 3.1.1.5
   2-Acyl-sn-glycero-3-phosphoglycerol (n-C12:0) + Water => laurate + Glycerophosphoglycerol + proton  (cytoplasm)
   Genes: Mycobacterium_abscessus_subsp_bolletii_BD__.RAST.CDS.4707 or Mycobacterium_abscessus_subsp_bolletii_BD__.RAST.CDS.3940 or Mycobacterium_abscessus_subsp_bolletii_BD__.RAST.CDS.3071 or Mycobacterium_abscessus_subsp_bolletii_BD__.RAST.CDS.4603
   MetaNetX MNXR94221

135. Lysophospholipase L2 (2-acylglycerophosphoglycerol, n-C14:0) (LPLIPAL2G140), EC 3.1.1.5
   2-Acyl-sn-glycero-3-phosphoglycerol (n-C14:0) + Water => Glycerophosphoglycerol + proton + tetradecanoate (n-C14:0)  (cytoplasm)
   Genes: Mycobacterium_abscessus_subsp_bolletii_BD__.RAST.CDS.3940 or Mycobacterium_abscessus_subsp_bolletii_BD__.RAST.CDS.4707 or Mycobacterium_abscessus_subsp_bolletii_BD__.RAST.CDS.3071 or Mycobacterium_abscessus_subsp_bolletii_BD__.RAST.CDS.4603
   MetaNetX MNXR94222

136. Lysophospholipase L2 (2-acylglycerophosphoglycerol, n-C14:1) (LPLIPAL2G141), EC 3.1.1.5
   2-Acyl-sn-glycero-3-phosphoglycerol (n-C14:1) + Water => Glycerophosphoglycerol + proton + tetradecenoate (n-C14:1)  (cytoplasm)
   Genes: Mycobacterium_abscessus_subsp_bolletii_BD__.RAST.CDS.4603 or Mycobacterium_abscessus_subsp_bolletii_BD__.RAST.CDS.3071 or Mycobacterium_abscessus_subsp_bolletii_BD__.RAST.CDS.4707 or Mycobacterium_abscessus_subsp_bolletii_BD__.RAST.CDS.3940
   MetaNetX MNXR94223

137. Lysophospholipase L2 (2-acylglycerophosphoglycerol, n-C16:0) (LPLIPAL2G160), EC 3.1.1.5
   2-Acyl-sn-glycero-3-phosphoglycerol (n-C16:0) + Water => Glycerophosphoglycerol + proton + Hexadecanoate (n-C16:0)  (cytoplasm)
   Genes: Mycobacterium_abscessus_subsp_bolletii_BD__.RAST.CDS.4707 or Mycobacterium_abscessus_subsp_bolletii_BD__.RAST.CDS.3940 or Mycobacterium_abscessus_subsp_bolletii_BD__.RAST.CDS.4603 or Mycobacterium_abscessus_subsp_bolletii_BD__.RAST.CDS.3071
   MetaNetX MNXR94224

138. Lysophospholipase L2 (2-acylglycerophosphoglycerol, n-C16:1) (LPLIPAL2G161), EC 3.1.1.5
   2-Acyl-sn-glycero-3-phosphoglycerol (n-C16:1) + Water => Glycerophosphoglycerol + proton + Hexadecenoate (n-C16:1)  (cytoplasm)
   Genes: Mycobacterium_abscessus_subsp_bolletii_BD__.RAST.CDS.4603 or Mycobacterium_abscessus_subsp_bolletii_BD__.RAST.CDS.3071 or Mycobacterium_abscessus_subsp_bolletii_BD__.RAST.CDS.4707 or Mycobacterium_abscessus_subsp_bolletii_BD__.RAST.CDS.3940
   MetaNetX MNXR94225

139. Lysophospholipase L2 (2-acylglycerophosphoglycerol, n-C18:0) (LPLIPAL2G180), EC 3.1.1.5
   2-Acyl-sn-glycero-3-phosphoglycerol (n-C18:0) + Water => Glycerophosphoglycerol + proton + octadecanoate (n-C18:0)  (cytoplasm)
   Genes: Mycobacterium_abscessus_subsp_bolletii_BD__.RAST.CDS.3071 or Mycobacterium_abscessus_subsp_bolletii_BD__.RAST.CDS.4603 or Mycobacterium_abscessus_subsp_bolletii_BD__.RAST.CDS.4707 or Mycobacterium_abscessus_subsp_bolletii_BD__.RAST.CDS.3940
   MetaNetX MNXR94226

140. Lysophospholipase L2 (2-acylglycerophosphoglycerol, n-C18:1) (LPLIPAL2G181), EC 3.1.1.5
   2-Acyl-sn-glycero-3-phosphoglycerol (n-C18:1) + Water => Glycerophosphoglycerol + proton + octadecenoate (n-C18:1)  (cytoplasm)
   Genes: Mycobacterium_abscessus_subsp_bolletii_BD__.RAST.CDS.4603 or Mycobacterium_abscessus_subsp_bolletii_BD__.RAST.CDS.3071 or Mycobacterium_abscessus_subsp_bolletii_BD__.RAST.CDS.4707 or Mycobacterium_abscessus_subsp_bolletii_BD__.RAST.CDS.3940
   MetaNetX MNXR94227